N-acetylmuramate degradation in Devosia limi DSM 17137

Class: Amino-sugar metabolism. Proteins placed by automatic annotation (unreviewed entries).

Member: N-acetylmuramic acid 6-phosphate etherase (EC 4.2.1.126). Genes: murQ (VW29_09335, A0A0F5LRK1)
  N-acetyl-D-muramate 6-phosphate + H2O = N-acetyl-D-glucosamine 6-phosphate + (R)-lactate [RHEA:26410]
